AGORA2 Proteus vulgaris NCTC401: CoA synthesis
Organism: Proteus vulgaris NCTC401
11 reactions and 10 genes.
Reactions are grouped by the subsystem they have in other AGORA2 strains.

1. 3-methyl-2-oxobutanoate hydroxymethyltransferase, EC 2.1.2.11
   3-methyl-2-oxobutanoate + H2O + 5,10-Methylenetetrahydrofolate -> 2-Dehydropantoate + 5,6,7,8-Tetrahydrofolate  (cytoplasm)
   Genes: Proteus_vulgaris_NCTC401__.RAST.CDS.2154

2. 2 dehydropantoate 2 reductase, EC 1.1.1.169
   2-Dehydropantoate + H+ + NADPH <-> NADP+ + (R)-Pantoate  (cytoplasm)
   Genes: Proteus_vulgaris_NCTC401__.RAST.CDS.469 or Proteus_vulgaris_NCTC401__.RAST.CDS.2256

3. pantothenate synthase, EC 6.3.2.1
   beta-alanine + ATP + (R)-Pantoate -> AMP + H+ + (R)-Pantothenate + Diphosphate  (cytoplasm)
   Genes: Proteus_vulgaris_NCTC401__.RAST.CDS.2155

4. Pantothenate Kinase, EC 2.7.1.33
   ATP + (R)-Pantothenate -> D-4-Phosphopantothenate + ADP + H+  (cytoplasm)
   Genes: Proteus_vulgaris_NCTC401__.RAST.CDS.1589

5. Phosphopantothenate-Cysteine Ligase, EC 6.3.2.-, 6.3.2.5
   D-4-Phosphopantothenate + ATP + L-cysteine -> N-((R)-4-Phosphopantothenoyl)-L-cysteine + AMP + H+ + Diphosphate  (cytoplasm)
   Genes: Proteus_vulgaris_NCTC401__.RAST.CDS.167

6. Phosphopantothenoylcysteine Decarboxylase, EC 4.1.1.36
   N-((R)-4-Phosphopantothenoyl)-L-cysteine + H+ -> CO2 + Pantetheine 4-phosphate  (cytoplasm)
   Genes: Proteus_vulgaris_NCTC401__.RAST.CDS.167 and Proteus_vulgaris_NCTC401__.RAST.CDS.167

7. Phosphopantetheine Adenylyltransferase (Ec 2.7.7.3)
   ATP + H+ + Pantetheine 4-phosphate -> Dephospho-CoA + Diphosphate  (cytoplasm)
   Genes: Proteus_vulgaris_NCTC401__.RAST.CDS.156

8. Dephospho Coenzyme A Kinase, EC 2.7.1.24
   ATP + Dephospho-CoA -> ADP + CoA + H+  (cytoplasm)
   Genes: Proteus_vulgaris_NCTC401__.RAST.CDS.1247

9. (R)-4-Phosphopantothenate:L-Cysteine Ligase Ec:6.3.2.5
   D-4-Phosphopantothenate + CTP + L-cysteine -> N-((R)-4-Phosphopantothenoyl)-L-cysteine + CMP + H+ + Diphosphate  (cytoplasm)
   Genes: Proteus_vulgaris_NCTC401__.RAST.CDS.167

10. acyl-carrier protein synthase, EC 2.7.8.7
   apoprotein + CoA -> acyl carrier protein + H+ + adenosine 3,5-bismonophosphate(4-)  (cytoplasm)
   Genes: Proteus_vulgaris_NCTC401__.RAST.CDS.3723

11. [acyl-carrier-protein] phosphodiesterase, EC 3.1.4.14
   acyl carrier protein + H2O -> apoprotein + H+ + Pantetheine 4-phosphate  (cytoplasm)
   Genes: Proteus_vulgaris_NCTC401__.RAST.CDS.2282